A KEGG organism pathway
Organism: Aeromonas jandaei (Prokaryotes > Bacteria > other Gammaproteobacteria > Aeromonas)
Derived from the reference map by orthology, which does not show that the pathway is active here.
Only part of this genome's gene assignments is listed here.

[Interactions and regulation (reference wiring, genes placed by orthology)]
  moaD binds moeB.
  moaD activates moaE.
  I6H43_15600 [ynjE] is linked to I6H43_19520 [iscS] (relation type not given).
  I6H43_19520 [iscS] activates moeB.
  TusB activates tusC.
  tusD activates tusC.
  I6H43_19520 [iscS] activates thiI.
  thiI binds I6H43_08460 [thiF].
  thiS activates I6H43_08460 [thiF].

[Genes]
  mnmA (I6H43_17125): tRNA 2-thiouridine(34) synthase MnmA [K00566; EC 2.8.1.13]
  I6H43_08460: HesA/MoeB/ThiF family protein [K03148; EC 2.7.7.73]
  thiI (I6H43_02630): tRNA 4-thiouridine(8) synthase ThiI [K03151; EC 2.8.1.4]
  thiS (I6H43_08455): sulfur carrier protein [K03154]
  moaE (I6H43_17975): molybdopterin synthase catalytic subunit MoaE [K03635; EC 2.8.1.12]
  moaD (I6H43_17970): sulfur-carrier protein [K03636]
  moaC (I6H43_17965): cyclic pyranopterin monophosphate synthase MoaC [K03637; EC 4.6.1.17]
  moaB (I6H43_17960): molybdenum cofactor biosynthesis protein B [K03638; EC 2.7.7.75]
  moaA (I6H43_17920): GTP 3',8-cyclase MoaA [K03639; EC 4.1.99.22]
  mog (I6H43_15615): molybdopterin adenylyltransferase [K03831; EC 2.7.7.75]
  I6H43_19520: IscS subfamily cysteine desulfurase [K04487; EC 2.8.1.7]
  tusD (I6H43_09265): tRNA 2-thiouridine synthesizing protein D [K07235; EC 2.8.1.-]
  tusC (I6H43_09260): tRNA 2-thiouridine synthesizing protein C [K07236]
  TusB (I6H43_09255): tRNA 2-thiouridine synthesizing protein B [K07237]
  I6H43_15600: sulfurtransferase [K21028; EC 2.8.1.11]
  moeB (I6H43_18010): molybdopterin-synthase adenylyltransferase MoeB [K21029; EC 2.7.7.80]

This pathway is Sulfur relay system - Aeromonas jandaei.
KEGG pathway ajd04122
Class: Genetic Information Processing > Folding, sorting and degradation

Ubiquitin and ubiquitin-like proteins (Ubls) are signalling messengers that control many cellular functions, such as cell proliferation, apoptosis, and DNA repair. It is suggested that Ub-protein modification evolved from prokaryotic sulfurtransfer systems. Molybdenum cofactor (Moco) and thiamin are sulfur-containing cofactors whose biosynthesis includes a key sulfur transfer step that uses unique sulfur carrier proteins, MoaD and ThiS. Ubiquitin, MoaD, and ThiS are all structurally related proteins whose C-termini are activated through adenylation by homologous E1-like enzymes. s2T biosynthesis may share similar chemistry with Moco and thiamin synthesis. In Saccharomyces cerevisiae, Urm1 and Uba4 function as part of a ubl protein conjugation system, though they have sequence homology to bacterial sulfur-transfer enzymes and the ability to function in sulfur transfer.
